A KEGG organism pathway
Organism: Boseongicola sp. MH-Pat-all_autometa_1-3 (Prokaryotes > Bacteria > Alphaproteobacteria > Boseongicola)
Genes are placed on KEGG's reference pathway by orthology. The organism may not use every step.
Only part of this genome's gene assignments is listed here.

## Genes
alr (GKR98_05890): alanine racemase [K01775; EC 5.1.1.1]
murF (GKR98_02870): UDP-N-acetylmuramoyl-tripeptide--D-alanyl-D-alanine ligase [K01929; EC 6.3.2.10]

This pathway is Vancomycin resistance - Boseongicola sp. MH-Pat-all_autometa_1-3.
KEGG pathway bosg01502
Class: Human Diseases > Drug resistance: antimicrobial
